Benzoate degradation in Enemella dayhoffiae
Subsystem of 2016507.3 (emmamglass/ProbioticsAndWomensHealth), a genome-scale metabolic model of Enemella dayhoffiae. It holds 23 reactions and 42 genes.
The model file names no subsystems; reactions are grouped by the subsystem or pathway that their identifiers have in BiGG, VMH, KEGG or MetaCyc, so a group may be only a fragment of its pathway.
The model names genes by KEGG entries, such as sbh:SBI_01530. These are probably homologs, not this organism's own genes.

reaction | equation | compartment | EC | gene rule | PMID
rxn01096_c: 2,3-Dihydroxybenzoate:oxygen 3,4-oxidoreductase (decyclizing) | 2,3-Dihydroxybenzoate + O2 → 3-Carboxy-2-hydroxymuconate semialdehyde + H+ | cytosol | 1.13.11.14 | sbh:SBI_01530 or nov:TQ38_019315 | -
rxn01994_c: rxn01994 | H+ + 3-Carboxy-2-hydroxymuconate semialdehyde → CO2 + 2-Hydroxymuconic semialdehyde | cytosol | - | sbh:SBI_01527 | -
rxn01993_c: 2-Hydroxymuconate semialdehyde:NAD+ 6-oxidoreductase | H2O + NAD + 2-Hydroxymuconic semialdehyde ⇌ 2-Hydroxymuconate + NADH + 2 H+ | cytosol | 1.2.1.32, 1.2.1.85 | rain:Rai3103_12630 | -
rxn02788_c: 4-oxalocrotonate tautomerase | 2-Hydroxymuconate ⇌ 4-Oxalocrotonate | cytosol | 5.3.2.-, 5.3.2.6 | rain:Rai3103_12625 | -
rxn01894_c: 4-Oxalocrotonate carboxy-lyase | 4-Oxalocrotonate + H+ → CO2 + Oxopent-4-enoate | cytosol | 4.1.1.77 | ica:Intca_1093 | -
rxn01896_c: 2-Hydroxymuconate-Semialdehyde Formylhydrolase | H2O + 2-Hydroxymuconic semialdehyde → Formate + H+ + Oxopent-4-enoate | cytosol | 3.7.1.9 | jme:EEW87_015390 | -
rxn00004_c: 4-Hydroxy-4-Methyl-2-Oxoglutarate Pyruvate-Lyase (Pyruvate-Forming) | Parapyruvate ⇌ 2 Pyruvate | cytosol | 4.1.3.17 | gob:Gobs_2521 | -
rxn00255_c: 4-Carboxy-4-Hydroxy-2-Oxoadipate Oxaloacetate-Lyase (Pyruvate-Forming) | 4-Carboxy-4-hydroxy-2-oxoadipate ⇌ Pyruvate + Oxaloacetate | cytosol | 4.1.3.17 | gob:Gobs_2521 | -
rxn03897_c: benzoate 1,2-dioxygenase | NADH + O2 + H+ + Benzoate → cis-1,2-dihydroxybenzoate + NAD | cytosol | 1.14.12.10 | nfr:ERS450000_01244 or gob:Gobs_1299 or rhod:AOT96_33400 or psee:FRP1_13040 or mvq:MYVA_5335 | -
rxn03898_c: rxn03898 | NADPH + O2 + H+ + Benzoate → NADP + cis-1,2-dihydroxybenzoate | cytosol | 1.14.12.10 | nfr:ERS450000_01244 or gob:Gobs_1299 or rhod:AOT96_33400 or psee:FRP1_13040 or mvq:MYVA_5335 | -
rxn34632_c: (S)-3-Hydroxybutanoyl-CoA:NADP+ oxidoreductase | NADPH + H+ + Acetoacetyl-CoA ⇌ NADP + (S)-3-Hydroxybutyryl-CoA | cytosol | 1.1.1.157 | mik:FOE78_14890 or req:REQ_14250 or rha:RHA1_ro11071 | -
rxn02483_c: 4-Carboxymuconolactone carboxy-lyase | 4-Carboxymuconolactone + H+ → CO2 + 3-oxoadipate-enol-lactone | cytosol | 4.1.1.44 | lpil:LIP_2169 or salf:SMD44_06950 | -
rxn02144_c: 4-Carboxymethylbut-3-en-4-olide enol-lactonohydrolase | 3-oxoadipate-enol-lactone + H2O ⇌ 3-Oxoadipate + H+ | cytosol | 3.1.1.24 | plab:C6361_06975 or snz:DC008_32180 or strt:A8713_02735 or slau:SLA_6834 or sci:B446_04635 or ahg:AHOG_20365 or prv:G7070_02385 or dge:Dgeo_2404 or salf:SMD44_06950 or kbs:EPA93_48085 or pcon:B0A89_06410 or sanw:G7063_02870 or rop:ROP_38460 | -
rxn00587_c: Catechol:oxygen 2,3-oxidoreductase(decyclizing) | O2 + Catechol → 2-Hydroxymuconic semialdehyde + H+ | cytosol | 1.13.11.2 | jte:ASJ30_00040 or jli:EXU32_15425 | -
rxn07602_c: 2,3-dihydroxybenzenesulfonate 2,3-dioxygenase | 3-Sulfocatechol + H2O + O2 → 2-Hydroxymuconate + 2 H+ + Sulfite | cytosol | 1.13.11.2 | jte:ASJ30_00040 or jli:EXU32_15425 | -
rxn03864_c: rxn03864 | 2-Hydroxycyclohexane-1-carboxyl-CoA + NAD → 2-Oxocyclohexane-1-carbonyl-CoA + NADH + H+ | cytosol | 1.1.1.- | amyc:CU254_15285 | -
rxn02980_c: 2-Pyrone-4,6-dicarboxylate lactonohydrolase | 2-Pyrone-4,6-dicarboxylate + H2O ⇌ 4-Carboxy-2-hydroxyhexa-2,4-dienedioate + H+ | cytosol | 3.1.1.57 | nax:HC341_04190 | -
rxn00962_c: 4-Hydroxybenzoate,Nadph:Oxygen Oxidoreductase (3-Hydroxylating) | NADPH + O2 + H+ + 4-Hydroxybenzoate → H2O + NADP + Protocatechuate | cytosol | 1.14.13.2, 1.14.13.33 | bsem:WJ12_20850 or ars:ADJ73_05955 | -
rxn01192_c: Protocatechuate:oxygen 3,4-oxidoreductase (decyclizing) | O2 + Protocatechuate → 3-Carboxy-cis,cis-muconate + 2 H+ | cytosol | 1.13.11.3 | rag:B739_1836 | -
rxn01193_c: Protocatechuate:oxygen 4,5-oxidoreductase (decyclizing) | O2 + Protocatechuate → 4-Carboxy-2-hydroxymuconate semialdehyde + H+ | cytosol | 1.13.11.8 | npn:JI59_21840 | -
rxn03617_c: 3-hydroxypimeloyl-CoA:NAD+ oxidoreductase | 3-Hydroxypimelyl-CoA + NAD ⇌ 3-Ketopimelyl-CoA + NADH + H+ | cytosol | 1.1.1.259 | puv:PUV_07640 | -
rxn03866_c: dicarboxylate 3oxoacyl-coa thiolase (c7:0) | CoA + 3-Ketopimelyl-CoA ⇌ Acetyl-CoA + Glutaryl-CoA | cytosol | 2.3.1.- | jte:ASJ30_13460 or mph:MLP_23090 | -
rxn03089_c: 2-Hydroxy-4-oxobutane-1,2,4-tricarboxylate 2,3-hydro-lyase | 4-Carboxy-4-hydroxy-2-oxoadipate ⇌ 4-Oxalomesaconate + H2O | cytosol | 4.2.1.83 | mse:Msed_1056 | -

Genes: sbh:SBI_01530, nov:TQ38_019315, plab:C6361_06975, snz:DC008_32180, strt:A8713_02735, slau:SLA_6834, sci:B446_04635, ahg:AHOG_20365, prv:G7070_02385, dge:Dgeo_2404, salf:SMD44_06950, kbs:EPA93_48085, pcon:B0A89_06410, sanw:G7063_02870, rop:ROP_38460, gob:Gobs_2521, nfr:ERS450000_01244, gob:Gobs_1299, rhod:AOT96_33400, psee:FRP1_13040, mvq:MYVA_5335, mik:FOE78_14890, req:REQ_14250, rha:RHA1_ro11071, lpil:LIP_2169, jte:ASJ30_00040, jli:EXU32_15425, amyc:CU254_15285, sbh:SBI_01527, nax:HC341_04190, bsem:WJ12_20850, ars:ADJ73_05955, rag:B739_1836, puv:PUV_07640, jte:ASJ30_13460, mph:MLP_23090, mse:Msed_1056, rain:Rai3103_12630, ica:Intca_1093, jme:EEW87_015390, npn:JI59_21840, rain:Rai3103_12625